Organism: Bifidobacterium dentium Bd1. Proteins placed by automatic annotation (unreviewed entries).

Other members. Genes: pfs (BDP_0383, D2Q8C4)

Pathway: L-methionine biosynthesis via salvage pathway (amino-acid biosynthesis) in Bifidobacterium dentium Bd1.
